Styrene degradation - Pseudoalteromonas sp. MT33b
KEGG pathway psmb00643
Organism: Pseudoalteromonas sp. MT33b (Prokaryotes > Bacteria > other Gammaproteobacteria > Pseudoalteromonas)
Projected from a reference pathway through KEGG orthologs, so not all of it need apply to this organism.
Class: Metabolism > Xenobiotics biodegradation and metabolism

[Reactions]
* Homogentisate => 4-Maleylacetoacetate. Homogentisate + Oxygen <=> 4-Maleylacetoacetate (R02519, EC 1.13.11.5). Catalysed by homogentisate 1,2-dioxygenase: H3302_16410.
* 4-Maleylacetoacetate <=> 4-Fumarylacetoacetate (R03181, EC 5.2.1.2). Catalysed by maleylacetoacetate isomerase: maiA (H3302_16405).
* 4-Fumarylacetoacetate => Fumarate + Acetoacetate. Acetoacetate + Fumarate <=> 4-Fumarylacetoacetate + H2O (R01364, EC 3.7.1.2). Catalysed by fumarylacetoacetase: fahA (H3302_10885).
* Acrylamide => Acrylic acid. Acrylic acid + Ammonia <=> Acrylamide + H2O (R05551, EC 3.5.1.4). Catalysed by amidase: H3302_19020.
* 2-Phenylacetamide => Phenylacetic acid. 2-Phenylacetamide + H2O <=> Phenylacetic acid + Ammonia (R02540, EC 3.5.1.4). Catalysed by amidase: H3302_19020.

[Compounds on the reference map, across all species]
Fumarate; Acetoacetate; (S)-Lactate; Acrylic acid; Homogentisate; 2-Hydroxy-2,4-pentadienoate; Phenylacetaldehyde; Lactoyl-CoA; Propenoyl-CoA; 4-Maleylacetoacetate; 4-Fumarylacetoacetate; Acrylamide; Acrylonitrile; 2-Phenylacetamide; 3-Hydroxyphenylacetate; 2-Hydroxyphenylacetate; Styrene; Styrene-cis-2,3-dihydrodiol; 3-Vinylcatechol; Phenylacetic acid; 2-Hydroxy-6-oxoocta-2,4,7-trienoate; Phenylacetonitrile; (Z)-Phenylacetaldehyde oxime; (S)-2-Phenyloxirane

[Related pathways]
* Citrate cycle (TCA cycle); Phenylalanine metabolism; Benzoate degradation; Pyruvate metabolism; Propanoate metabolism
